A KEGG organism pathway
Organism: Entomomonas sp. E2T0 (Prokaryotes > Bacteria > other Gammaproteobacteria > Entomomonas)
The steps and any description are KEGG's general ones. This genome's genes are matched to them by orthology.
Only part of this genome's gene assignments is listed here.

Reaction sequence 1 (genes listed for only part of it)
(1) L-Glutamate => N-Acetyl-L-glutamate. Acetyl-CoA + L-Glutamate <=> CoA + N-Acetyl-L-glutamate (R00259, EC 2.3.1.1). Catalysed by glutamate N-acetyltransferase / amino-acid N-acetyltransferase: argJ (MTZ49_08995); amino-acid N-acetyltransferase: argA (MTZ49_04010).
(2) N-Acetyl-L-glutamate => N-Acetyl-L-glutamate 5-phosphate. ATP + N-Acetyl-L-glutamate <=> ADP + N-Acetyl-L-glutamate 5-phosphate (R02649, EC 2.7.2.8). Catalysed by acetylglutamate kinase: argB (MTZ49_05400).
(3) N-Acetyl-L-glutamate 5-phosphate => N-Acetyl-L-glutamate 5-semialdehyde. N-Acetyl-L-glutamate 5-semialdehyde + Orthophosphate + NADP+ <=> N-Acetyl-L-glutamate 5-phosphate + NADPH + H+ (R03443, EC 1.2.1.38). Catalysed by N-acetyl-gamma-glutamyl-phosphate reductase: argC (MTZ49_00905).
(4) N-Acetyl-L-glutamate 5-semialdehyde => N-Acetylornithine. Reaction R02283.
(5) N-Acetylornithine => L-Ornithine. N-Acetylornithine + H2O <=> Acetate + L-Ornithine (R00669, EC 3.5.1.16). Catalysed by acetylornithine deacetylase: argE (MTZ49_04015). Alternatively: N-Acetylornithine + L-Glutamate <=> L-Ornithine + N-Acetyl-L-glutamate (R02282, EC 2.3.1.35). Catalysed by glutamate N-acetyltransferase / amino-acid N-acetyltransferase: argJ.

Reaction sequence 2 (genes listed for only part of it)
(1) Ammonia => L-Glutamine. Reaction R00253.
(2) L-Glutamine => Carbamoyl phosphate. 2 ATP + L-Glutamine + HCO3- + H2O <=> 2 ADP + Orthophosphate + L-Glutamate + Carbamoyl phosphate (R00575, EC 6.3.5.5). Catalysed by carbamoyl-phosphate synthase large subunit: carB (MTZ49_08180); carbamoyl-phosphate synthase small subunit: carA (MTZ49_08170).
(3) Carbamoyl phosphate => L-Citrulline. Carbamoyl phosphate + L-Ornithine <=> Orthophosphate + L-Citrulline (R01398, EC 2.1.3.3). Catalysed by ornithine carbamoyltransferase: argF (MTZ49_14530).
(4) L-Citrulline => N-(L-Arginino)succinate. Reaction R01954.
(5) N-(L-Arginino)succinate => L-Arginine. N-(L-Arginino)succinate <=> Fumarate + L-Arginine (R01086, EC 4.3.2.1). Catalysed by argininosuccinate lyase: argH (MTZ49_02045).
(6) L-Arginine => CO2 + Ammonia. Reaction R13308.

Further reactions
N-Acetyl-L-citrulline => L-Citrulline. N-Acetyl-L-citrulline + H2O <=> Acetate + L-Citrulline (R09107, EC 3.5.1.16). Catalysed by acetylornithine deacetylase: argE.
L-Glutamate <=> Ammonia. L-Glutamate + NAD+ + H2O <=> 2-Oxoglutarate + Ammonia + NADH + H+ (R00243, EC 1.4.1.2). Catalysed by glutamate dehydrogenase: MTZ49_00820.
L-Glutamine => Ammonia. L-Glutamine + H2O <=> L-Glutamate + Ammonia (R00256, EC 3.5.1.2, 6.3.5.5). Catalysed by glutaminase: glsA (MTZ49_01720); carbamoyl-phosphate synthase large subunit: carB; carbamoyl-phosphate synthase small subunit: carA.

This pathway is Arginine biosynthesis - Entomomonas sp. E2T0.
KEGG pathway ento00220
Class: Metabolism > Amino acid metabolism
